Path2Models BMID000000141315: Phosphonate and phosphinate metabolism
Organism: Trichomonas vaginalis G3
1 reaction and 1 gene.
The model assigns no subsystems; reactions are grouped by the KEGG pathway of their KEGG reaction, so a group may be only a fragment of its pathway. Arrows are two-way because the pipeline did not curate directions.

reaction | equation | compartment | EC | gene rule | PMID
MNXR55321_i: CTP:ethanolamine-phosphate cytidylyltransferase | H(+) + diphosphate(3-) + CMP-2-aminoethylphosphonate <-> (2-aminoethyl)phosphonic acid zwitterion + CTP(3-) | intracellular | 2.7.7.14 | TVAG_327610 | -